Target: A6JNM5
Organism: Rattus norvegicus (translated from human by orthology)
Identifier: A6JNM5

Regulation collected from pathway and interaction resources:
- Uhrf1 activates A6JNM5 [BioGRID, HINT, IntAct, Lit-BM-17, SPIKE; PMID 24368767, 27045799, 27049577, 37247564, 17673620, 17934516, 19798101, 21268065, 21745816, 24782312, 31322780, 19800870, 20613874, 21045206, 22064703, 26065575, 19308066, 20210320]
- Pcna (DNA sliding clamp PCNA) activates A6JNM5 [BioGRID, ELM, HINT, HPRD, LMPID, SPIKE; PMID 12354094, 9302295, 28073635, 31235252, 12171929, 22606318, 17991895, 18384127]
- Akt1 (RAC-alpha serine/threonine-protein kinase) activates A6JNM5 [DIP, IntAct, PhosphoSite, REACH, SIGNOR, Sparser, Wang, dbPTM, iPTMnet; PMID 21151116, 24492612, 26553800, 21565170, 25949795, 26216216, 27521372]
- Cdk5 (Cyclin-dependent kinase 5) activates A6JNM5 [ELM, PhosphoSite, REACH, SIGNOR, iPTMnet; PMID 21565170, 26815200, 27206849]
- Setd7 acts on A6JNM5 [DIP, HINT, IntAct, Lit-BM-17, Sparser, dbPTM; PMID 19282482, 21151116, 29416619]
- Cdk1 (Cyclin-dependent kinase 1) activates A6JNM5 [ELM, PhosphoSite, REACH, SIGNOR, Sparser, iPTMnet; PMID 21565170, 27220480]
- Cdk2 activates A6JNM5 [ELM, PhosphoSite, REACH, SIGNOR, iPTMnet; PMID 21565170]
- Gsk3b inhibits A6JNM5 [SIGNOR; PMID 20093774]
- Mecp2 (Methyl-CpG-binding protein 2) activates A6JNM5 [SIGNOR; PMID 12473678]
- Prkaa1 (5'-AMP-activated protein kinase catalytic subunit alpha-1) inhibits A6JNM5 [PhosphoSite, SIGNOR; PMID 28143904]
- Prkag2 acts on A6JNM5 [SIGNOR; PMID 28143904]
- Rbbp7 (Histone-binding protein RBBP7) inhibits A6JNM5 [SIGNOR; PMID 28143904]
- Tp53 (Cellular tumor antigen p53) inhibits A6JNM5 [SPIKE; PMID 18431400]
- Signalling regulators without a cited paper, each acts on A6JNM5: A0A8I6A6S0 [PhosphoSite]; Mtor [HPRD, PhosphoSite, iPTMnet, phosphoELM]
- Signalling regulators without a cited paper, each activates A6JNM5: Ep300 [Wang]
- Sp1 (Transcription factor Sp1) activates (majority of sources) or inhibits A6JNM5 [ExTRI, NTNU.Curated, TFactS, TRRUST, DoRothEA confidence D; PMID 12071960, 19201992, 19211935, 20570896, 23142053, 23457487]
- Tp53 (Cellular tumor antigen p53) inhibits (majority of sources) or activates A6JNM5 [ARACNe-GTEx, ExTRI, NTNU.Curated, TRRUST, DoRothEA confidence A; PMID 14583449, 18038118, 18555750, 20570896, 21478913]
- B0BMU5 induces transcription of A6JNM5 [Pavlidis2021, SIGNOR; PMID 22795133, 30140294]
- Rela induces transcription of A6JNM5 [ExTRI, NTNU.Curated; PMID 23457487, 24025864]
- A0A0G2JSI8 regulates transcription of A6JNM5 [HTRIdb; PMID 20610535]
- A6ILF7 induces transcription of A6JNM5 [SIGNOR; PMID 22795133]
- A6IS54 induces transcription of A6JNM5 [ExTRI, NTNU.Curated; PMID 22362755]
- A6KID6 represses transcription of A6JNM5 [TRRUST; PMID 22328086]
- Apc represses transcription of A6JNM5 [TRRUST; PMID 12538344]
- Ctnnb1 induces transcription of A6JNM5 [TFactS; PMID 12538344]
- Dmap1 induces transcription of A6JNM5 [TRRUST; PMID 20864525]
- Ep300 induces transcription of A6JNM5 [ENCODE-proximal, TFactS, TRRUST; PMID 19275888]
- Esr1 induces transcription of A6JNM5 [ExTRI, NTNU.Curated, PAZAR, DoRothEA confidence D; PMID 22975348]
- Esrrg (Estrogen-related receptor gamma) induces transcription of A6JNM5 [ExTRI, NTNU.Curated; PMID 21459093]
- Hbp1 represses transcription of A6JNM5 [ExTRI, TRRUST, DoRothEA confidence D; PMID 23249948]
- Hdac1 (Histone deacetylase 1) represses transcription of A6JNM5 [SIGNOR, TRRUST; PMID 23242655]
- Nfkb1 induces transcription of A6JNM5 [ExTRI, NTNU.Curated; PMID 24025864]
- Npm1 (Nucleophosmin) induces transcription of A6JNM5 [TRRUST; PMID 19887607]
- Nr0b2 (Nuclear receptor subfamily 0 group B member 2) represses transcription of A6JNM5 [ExTRI, NTNU.Curated; PMID 21459093]
- Sp3 induces transcription of A6JNM5 [ExTRI, NTNU.Curated; PMID 12071960]
- Binding partners, no direction known: A0A8I6A306 [HINT, IntAct; PMID 21947282, 22094255]; A0A8J8XG14 [HINT, HPRD; PMID 12145218, 22094255, 27728808]; A6JNM5 [BioGRID, HINT, HPRD; PMID 19173286, 21389349, 26070743, 10888886]; A6KID6 [HINT, HPRD, Lit-BM-17, SPIKE; PMID 10888872, 17967891, 21670149, 23708667]; Cxxc1 [SPIKE; PMID 18680430]; Dmap1 [HINT, HPRD, Lit-BM-17; PMID 10888872, 33961781]; Eed [HINT, HPRD, IntAct, SPIKE; PMID 16357870, 22094255, 17145710]; Ezh2 [HINT, HPRD, IntAct, SPIKE; PMID 16357870, 22094255, 17145710]; Hdac1 [BioGRID, HINT, HPRD; PMID 17707923, 22274925, 17934516, 17967891, 27593931, 10615135]; Rb1 [HINT, HPRD; PMID 10888886, 11847125]; Trim27 [HPRD, SPIKE; PMID 16169070, 16713569]; Usp7 [ELM, HINT, Lit-BM-17; PMID 25960197, 19615732, 21045206, 21268065, 21745816, 25753001, 26496610, 22411829]; Ywhaz [HINT, SPIKE; PMID 15161933, 35271311]